Organism: Ptilorrhoa leucosticta. Proteins placed by automatic annotation (unreviewed entries).

Sub-pathway: (S)-3-hydroxy-3-methylglutaryl-CoA from 3-isovaleryl-CoA
Step 1 of 3: isovaleryl-CoA dehydrogenase (EC 1.3.8.4); short-chain acyl-CoA dehydrogenase (EC 1.3.8.1). Genes: Ivd (PTILEU_R11309, A0A7K8MMK0)
  3-methylbutanoyl-CoA + oxidized [electron-transfer flavoprotein] + H(+) = 3-methylbut-2-enoyl-CoA + reduced [electron-transfer flavoprotein] [RHEA:12276]
  pentanoyl-CoA + oxidized [electron-transfer flavoprotein] + H(+) = (2E)-pentenoyl-CoA + reduced [electron-transfer flavoprotein] [RHEA:43456]
  butanoyl-CoA + oxidized [electron-transfer flavoprotein] + H(+) = (2E)-butenoyl-CoA + reduced [electron-transfer flavoprotein] [RHEA:24004]
  hexanoyl-CoA + oxidized [electron-transfer flavoprotein] + H(+) = (2E)-hexenoyl-CoA + reduced [electron-transfer flavoprotein] [RHEA:43464]
Step 2 of 3: methylcrotonoyl-CoA carboxylase (EC 6.4.1.4). Genes: Mccc2 (PTILEU_R13789, A0A7K8MGY9), PTILEU_R11415 (A0A7K8MJZ2)
  3-methylbut-2-enoyl-CoA + hydrogencarbonate + ATP = 3-methyl-(2E)-glutaconyl-CoA + ADP + phosphate + H(+) [RHEA:13589]

Pathway: L-leucine degradation (amino-acid degradation) in Ptilorrhoa leucosticta.
